Benzoate degradation - Uruburuella testudinis
KEGG pathway ute00362
Organism: Uruburuella testudinis (Prokaryotes > Bacteria > Betaproteobacteria > Uruburuella)
Projected from a reference pathway through KEGG orthologs, so not all of it need apply to this organism.
Only part of this genome's gene assignments is listed here.
Class: Metabolism > Xenobiotics biodegradation and metabolism

Catechol ortho-cleavage, catechol => 3-oxoadipate (module M00568, complete in this genome):
1. Catechol => cis,cis-Muconate. Catechol + Oxygen <=> cis,cis-Muconate (R00817, EC 1.13.11.1). Catalysed by catechol 1,2-dioxygenase: catA (LVJ83_07940).
2. cis,cis-Muconate <=> (S)-5-Oxo-2,5-dihydrofuran-2-acetate (R06989, EC 5.5.1.1). Catalysed by muconate cycloisomerase: LVJ83_07930.
3. (S)-5-Oxo-2,5-dihydrofuran-2-acetate <=> 2-Oxo-2,3-dihydrofuran-5-acetate (R06990, EC 5.3.3.4). Catalysed by muconolactone D-isomerase: catC (LVJ83_07935).
4. 2-Oxo-2,3-dihydrofuran-5-acetate => 3-Oxoadipate. 2-Oxo-2,3-dihydrofuran-5-acetate + H2O <=> 3-Oxoadipate (R02991, EC 3.1.1.24). Catalysed by 3-oxoadipate enol-lactonase: pcaD (LVJ83_08000).

Further reactions:
- Cyclohexane-1-carboxylate => trans-4-Hydroxycyclohexanecarboxylate. Cyclohexane-1-carboxylate + 2 Reduced ferredoxin + Oxygen + 2 H+ <=> trans-4-Hydroxycyclohexanecarboxylate + 2 Oxidized ferredoxin + H2O (R13327, EC 1.14.15.40). Catalysed by ferredoxin, 2Fe-2S: fdx (LVJ83_06455).
- 2-Hydroxymuconate <=> gamma-Oxalocrotonate (R03966, EC 5.3.2.6). Catalysed by 4-oxalocrotonate tautomerase: LVJ83_03895.
- 3-Oxoadipate => 3-Oxoadipyl-CoA. Succinyl-CoA + 3-Oxoadipate <=> Succinate + 3-Oxoadipyl-CoA (R02990, EC 2.8.3.6). Catalysed by 3-oxoadipate CoA-transferase, alpha subunit: LVJ83_07985; 3-oxoadipate CoA-transferase, beta subunit: LVJ83_07990.
- 3-Oxoadipyl-CoA => Succinyl-CoA + Acetyl-CoA. Succinyl-CoA + Acetyl-CoA <=> CoA + 3-Oxoadipyl-CoA (R00829, EC 2.3.1.16, 2.3.1.174). Catalysed by acetyl-CoA acyltransferase: LVJ83_01290; 3-oxoadipyl-CoA thiolase: pcaF (LVJ83_07995).
- 3-Hydroxypimeloyl-CoA => 3-Oxopimeloyl-CoA. 3-Hydroxypimeloyl-CoA + NAD+ <=> 3-Oxopimeloyl-CoA + NADH + H+ (R05305, EC 1.1.1.35). Catalysed by 3-hydroxyacyl-CoA dehydrogenase: LVJ83_01285.
- 3-Oxopimeloyl-CoA => Glutaryl-CoA. 3-Oxopimeloyl-CoA + CoA <=> Glutaryl-CoA + Acetyl-CoA (R05586, EC 2.3.1.16). Catalysed by acetyl-CoA acyltransferase: LVJ83_01290.
- Acetoacetyl-CoA => Acetyl-CoA. 2 Acetyl-CoA <=> CoA + Acetoacetyl-CoA (R00238, EC 2.3.1.16, 2.3.1.9). Catalysed by acetyl-CoA C-acetyltransferase: LVJ83_09015; acetyl-CoA acyltransferase: LVJ83_01290.
- Benzoate => (1R,6S)-1,6-Dihydroxycyclohexa-2,4-diene-1-carboxylate. Benzoate + NADH + H+ + Oxygen <=> (1R,6S)-1,6-Dihydroxycyclohexa-2,4-diene-1-carboxylate + NAD+ (R05621, EC 1.14.12.10). Catalysed by benzoate/toluate 1,2-dioxygenase subunit alpha: benA (LVJ83_07945); benzoate/toluate 1,2-dioxygenase subunit beta: benB (LVJ83_07950); benzoate/toluate 1,2-dioxygenase reductase component: LVJ83_07955.
- (1R,6S)-1,6-Dihydroxycyclohexa-2,4-diene-1-carboxylate => Catechol. (1R,6S)-1,6-Dihydroxycyclohexa-2,4-diene-1-carboxylate + NAD+ <=> Catechol + NADH + CO2 + H+ (R00813, EC 1.3.1.25). Catalysed by dihydroxycyclohexadiene carboxylate dehydrogenase: LVJ83_07960.
- Benzoate => (1R,6S)-1,6-Dihydroxycyclohexa-2,4-diene-1-carboxylate. Benzoate + NADPH + H+ + Oxygen <=> (1R,6S)-1,6-Dihydroxycyclohexa-2,4-diene-1-carboxylate + NADP+ (R05622, EC 1.14.12.10). Catalysed by benzoate/toluate 1,2-dioxygenase subunit alpha: benA; benzoate/toluate 1,2-dioxygenase subunit beta: benB; benzoate/toluate 1,2-dioxygenase reductase component: LVJ83_07955.

Modules complete in this genome:
- Benzoate degradation, benzoate => catechol / methylbenzoate => methylcatechol (M00551)
- Catechol ortho-cleavage, catechol => 3-oxoadipate (M00568)
